Methionine Metabolism in Thermus arciformis CGMCC 1 6992
Subsystem of EMBL GEMs Thermus arciformis CGMCC 1 6992, a genome-scale metabolic model of Thermus arciformis CGMCC 1 6992. It holds 18 reactions and 10 genes.
The model file names no subsystems; reactions are grouped by the subsystem or pathway that their identifiers have in BiGG, VMH, KEGG or MetaCyc, so a group may be only a fragment of its pathway.

1. Homoserine O trans acetylase (HSERTA), EC 2.3.1.31
   Acetyl-CoA + L-Homoserine <-> CoA + O Acetyl L homoserine  (cytosol)
   Genes: WP_093006114.1 or WP_093008466.1

2. O acetylhomoserine  thiol  lyase (AHSERL2), EC 2.5.1.49
   Hydrogen sulfide + O Acetyl L homoserine -> Acetate + H+ + L-Homocysteine  (cytosol)
   Genes: WP_093006114.1 or WP_093008465.1

3. Cystathionine beta synthase (CYSTS), EC 4.2.1.22
   L-Homocysteine + L-Serine -> L-Cystathionine + H2O  (cytosol)
   Genes: WP_093008293.1

4. Cystathionine b-lyase (CYSTL), EC 4.4.1.8
   L-Cystathionine + H2O -> L-Homocysteine + Ammonium + Pyruvate  (cytosol)
   Genes: WP_093006524.1

5. Methionine synthase (METS), EC 2.1.1.13
   5-Methyltetrahydrofolate + L-Homocysteine -> H+ + L-Methionine + 5,6,7,8-Tetrahydrofolate  (cytosol)
   Genes: WP_093007435.1

6. Methionine adenosyltransferase (METAT), EC 2.5.1.6
   ATP + H2O + L-Methionine -> S-Adenosyl-L-methionine + Phosphate + Diphosphate  (cytosol)
   Genes: WP_093008494.1

7. Cytosine 5 methyltransferase (CYTOM), EC 2.1.1.37
   S-Adenosyl-L-methionine + Cytosine <-> S-Adenosyl-L-homocysteine + H+ + 5-Methylcytosine  (cytosol)

8. S-adenosylhomocysteine nucleosidase (AHCYSNS), EC 3.2.2.9
   S-Adenosyl-L-homocysteine + H2O -> Adenine + S-Ribosyl-L-homocysteine  (cytosol)
   Genes: WP_093006908.1

9. S-ribosylhomocysteine cleavage enzyme (RHCCE), EC 4.4.1.21
   S-Ribosyl-L-homocysteine -> 4,5-dihydroxy-2,3-pentanedione + L-Homocysteine  (cytosol)
   Genes: WP_093006906.1

10. 4,5-dihydroxy-2,3-pentanedione cyclization (spontaneous) (DHPTDCs2)
   4,5-dihydroxy-2,3-pentanedione -> (2R,4S)-2-methyl-2,4-dihydroxydihydrofuran-3-one  (cytosol)
   Genes: none (spontaneous)

11. (2R,4S)-2-methyl-2,3,3,4-tetrahydroxytetrahydrofuran synthesis (spontaneous) (MTHTHFSs)
   H2O + (2R,4S)-2-methyl-2,4-dihydroxydihydrofuran-3-one -> (2R,4S)-2-methyl-2,3,3,4-tetrahydroxytetrahydrofuran  (cytosol)
   Genes: none (spontaneous)

12. Methionine oxidation (spontaneous) (METOX1s)
   Hydrogen peroxide + L-Methionine -> H2O + L-Methionine Sulfoxide  (cytosol)
   Genes: none (spontaneous)

13. L-methionine-S-oxide reductase (METSOXR1), EC 1.8.4.14
   L-Methionine Sulfoxide + Reduced thioredoxin -> H2O + L-Methionine + Oxidized thioredoxin  (cytosol)
   Genes: WP_093007187.1

14. Methionine oxidation 2 (spontaneous) (METOX2s)
   Hydrogen peroxide + L-Methionine -> H2O + L-methionine-R-sulfoxide  (cytosol)
   Genes: none (spontaneous)

15. L-methionine-R-sulfoxide reductase (METSOXR2), EC 1.8.4.14
   L-methionine-R-sulfoxide + Reduced thioredoxin -> H2O + L-Methionine + Oxidized thioredoxin  (cytosol)
   Genes: WP_093007187.1

16. Homoserine O-succinyltransferase (HSST), EC 2.3.1.46
   L-Homoserine + Succinyl-CoA -> CoA + O-Succinyl-L-homoserine  (cytosol)

17. O-succinylhomoserine lyase (L-cysteine) (SHSL1), EC 2.5.1.48
   L-Cysteine + O-Succinyl-L-homoserine -> L-Cystathionine + H+ + Succinate  (cytosol)
   Genes: WP_093008465.1

18. O-succinylhomoserine lyase (H2S) (SHSL2r), EC 2.5.1.48
   Hydrogen sulfide + O-Succinyl-L-homoserine -> H+ + L-Homocysteine + Succinate  (cytosol)
   Genes: WP_093006114.1